Aeromicrobium_sp__Leaf245_SEED_model (roschlec/phdproject): Fructose and mannose metabolism
Organism: Aeromicrobium sp. Leaf245
7 reactions and 9 genes.
The model file names no subsystems; reactions are grouped by the subsystem or pathway that their identifiers have in BiGG, VMH, KEGG or MetaCyc, so a group may be only a fragment of its pathway.

reaction | equation | compartment | EC | gene rule | PMID
rxn02262_c0: ATP:6-deoxy-L-galactose 1-phosphotransferase | ATP + L-Fucose <=> ADP + H+ + L-Fucose 1-phosphate | cytosol_0 | 2.7.1.52 | fig|1736306.4.peg.2892 | -
rxn00627_c0: ATP:D-fructose 1-phosphotransferase | ATP + D-Fructose <=> ADP + H+ + D-fructose-1-phosphate | cytosol_0 | 2.7.1.3 | fig|1736306.4.peg.131 or fig|1736306.4.peg.976 | -
rxn01492_c0: ATP:D-fructose-1-phosphate 6-phosphotransferase | ATP + D-fructose-1-phosphate <=> ADP + H+ + D-fructose-1,6-bisphosphate | cytosol_0 | 2.7.1.56 | (fig|1736306.4.peg.2892 and unknown gene) or fig|1736306.4.peg.526 | -
rxn01870_c0: D-Fructose 1-phosphate D-glyceraldehyde-3-phosphate-lyase | D-fructose-1-phosphate <=> Glycerone-phosphate + D-Glyceraldehyde | cytosol_0 | 4.1.2.13 | fig|1736306.4.peg.594 | -
rxn00780_c0: ATP:D-glyceraldehyde 3-phosphotransferase | ATP + D-Glyceraldehyde <=> ADP + H+ + Glyceraldehyde3-phosphate | cytosol_0 | 2.7.1.28 | fig|1736306.4.peg.2261 | -
rxn01329_c0: D-Mannose 6-phosphate 1,6-phosphomutase | D-mannose-6-phosphate <=> D-Mannose1-phosphate | cytosol_0 | 5.4.2.8 | fig|1736306.4.peg.371 or fig|1736306.4.peg.500 | -
rxn00640_c0: GDP:D-mannose-1-phosphate guanylyltransferase | GDP + D-Mannose1-phosphate <=> Phosphate + GDP-mannose | cytosol_0 | 2.7.7.22 | fig|1736306.4.peg.709 or fig|1736306.4.peg.709 | -

Genes: fig|1736306.4.peg.2261, fig|1736306.4.peg.2892, fig|1736306.4.peg.526, fig|1736306.4.peg.131, fig|1736306.4.peg.976, fig|1736306.4.peg.594, fig|1736306.4.peg.709, fig|1736306.4.peg.371, fig|1736306.4.peg.500